Organism: Passerina amoena. Proteins placed by automatic annotation (unreviewed entries).

Member: small monomeric GTPase (EC 3.6.5.2). Genes: Rab40c (PASAMO_R10936, A0A852CUI3)
  GTP + H2O = GDP + phosphate + H(+) [RHEA:19669]
Other members. Genes: Ltn1_0 (PASAMO_R09078, A0A852CQW1), Ltn1_1 (PASAMO_R09079, A0A852CSS6), Sh3rf3 (PASAMO_R05806, A0A852CTC1), Cul1 (PASAMO_R04564, A0A852CTL2), Asb2 (PASAMO_R00031, A0A852CU08), Nedd4 (PASAMO_R03505, A0A852CUH1), Uhrf1 (PASAMO_R07971, A0A852CUY9), Ifi35 (PASAMO_R14823, A0A852CV31), Mib1 (PASAMO_R03064, A0A852CVG4), Rnf43 (PASAMO_R04594, A0A852CW58), Traf6 (PASAMO_R10129, A0A852CWQ9), Asb10 (PASAMO_R03176, A0A852CYM1), Rnf20_1 (PASAMO_R09717, A0A852CYR6), Anapc2 (PASAMO_R06340, A0A852CZ76), Trip12 (PASAMO_R09881, A0A852CZZ2), Dtx3l_0 (PASAMO_R12489, A0A852D0K8), Asb4 (PASAMO_R04659, A0A852D0V4), Rnf152 (PASAMO_R08094, A0A852D1B7), Rnf20_0 (PASAMO_R09697, A0A852D1W6), Ubac1 (PASAMO_R02485, A0A852D2Q8), Spsb1 (PASAMO_R04880, A0A852D3D8), Itch (PASAMO_R11817, A0A852D3E6), Socs5 (PASAMO_R13008, A0A852D3G4), Klhl25 (PASAMO_R06191, A0A852D3M1), Cul4a (PASAMO_R02471, A0A852D3N0), Rnf185 (PASAMO_R00844, A0A852D5L4), Dtx3l_1 (PASAMO_R04529, A0A852D608), Cbl (PASAMO_R08140, A0A852D647), Smurf1 (PASAMO_R13418, A0A852D6H7), Siah2 (PASAMO_R07822, A0A852D703), Hecw1 (PASAMO_R10370, A0A852D7Q0), Ubr1 (PASAMO_R13536, A0A852D7T7), Socs1_1 (PASAMO_R05995, A0A852D820), Asb12 (PASAMO_R12261, A0A852D8D9), Klhl15 (PASAMO_R09495, A0A852D8G7), Cbll1 (PASAMO_R03399, A0A852D8R7), Siah3 (PASAMO_R06252, A0A852D908), Rnf2 (PASAMO_R01757, A0A852D9D6), March4 (PASAMO_R01730, A0A852D9I5), Znrf3 (PASAMO_R10399, A0A852D9K2), Asb14 (PASAMO_R01527, A0A852D9Q8), Cul3 (PASAMO_R01064, A0A852DA24), Asb7 (PASAMO_R06367, A0A852DAH0), Mylip (PASAMO_R02118, A0A852DB08), Spsb4 (PASAMO_R02247, A0A852DBD5), Asb5 (PASAMO_R09220, A0A852DBH7), Fbxo45 (PASAMO_R04394, A0A852DC92), Fbxo32 (PASAMO_R13403, A0A852DCL0), Rnf182_0 (PASAMO_R02445, A0A852DD20), Siah1 (PASAMO_R11175, A0A852DDK4), Kctd21 (PASAMO_R07413, A0A852DDU5), Uhrf2 (PASAMO_R02416, A0A852DE50), Fbxo5 (PASAMO_R04601, A0A852DE69), Dtx2 (PASAMO_R05272, A0A852DEA9), Dtx4 (PASAMO_R00990, A0A852DFH9), Klhl3 (PASAMO_R11786, A0A852DFQ9), Sh3rf1 (PASAMO_R05169, A0A852DFU9), Fbxo43 (PASAMO_R07422, A0A852DG34), Neurl2 (PASAMO_R00572, A0A852DH21), Rnf146 (PASAMO_R08786, A0A852DHE2), Fbxo31 (PASAMO_R07703, A0A852DI05), Cul2 (PASAMO_R00646, A0A852DI95), Wsb1 (PASAMO_R00946, A0A852DID3), Cul5 (PASAMO_R05947, A0A852DIJ6), Asb1 (PASAMO_R01246, A0A852DIK2), Klhl22 (PASAMO_R05071, A0A852DIY4), Nedd4l (PASAMO_R09380, A0A852DJB9), Tulp4 (PASAMO_R00425, A0A852DK85), Tiparp_0 (PASAMO_R06524, A0A852DKF0), Klhl21 (PASAMO_R10986, A0A852DKJ7), Asb3 (PASAMO_R05129, A0A852DKW2), Rnf40_1 (PASAMO_R13888, A0A852DMB1), Asb6 (PASAMO_R11060, A0A852DNS1), Socs6 (PASAMO_R07798, A0A852DNU2), Anapc16 (PASAMO_R08254, A0A852DNZ2), Socs3 (PASAMO_R08304, A0A852DP48), Spop (PASAMO_R01153, A0A852DP59), Rnf40_0 (PASAMO_R02687, A0A852DPV2), Ddb1 (PASAMO_R02195, A0A852DQU5), Ube4b (PASAMO_R08844, A0A852DRL9), Fbxo25 (PASAMO_R01145, A0A852DSE3), Rnf166 (PASAMO_R02522, A0A852DSK0), Rad18 (PASAMO_R02285, A0A852DSM0), Rnf182_1 (PASAMO_R12272, A0A852DU47), Spsb3 (PASAMO_R09712, A0A852DUF1), Asb8 (PASAMO_R13370, A0A852DUJ9), Prpf19 (PASAMO_R08371, A0A852DUR2), Hectd1 (PASAMO_R01967, A0A852DUU5), Dtx3 (PASAMO_R14149, A0A852DY68)

Pathway: protein ubiquitination (protein modification) in Passerina amoena.
